pyruvate fermentation to (S)-lactate

Organism: Medicago truncatula
Source: MtruncatulaCyc table of 20230103 (computationally predicted pathway/genome database)

Identifier: PWY-5481
Synonyms: pyruvic acid fermentation to L-lactic acid
Pathway class: Pyruvate Fermentation to Lactate
Evidence in the reference record: computational

Summary (from the reference record of this pathway):
Pyruvate, the final product of glycolysis, is often converted to lactate in the absence of oxygen. The reaction helps the organism alleviate excess of reducing power in the form of NADH. The enzyme catalyzing this reaction, lactate dehydrogenase, is found in most organisms, including both prokaryotes and eukaryotes. Although there is evidence for protein with similarity to lactate dehydrogenase in Arabidopsis, the biochemical activity and biological importance of this enzyme has not been characterized in this species. But, there is evidence that lactose dehydrogenase transcripts are up-regulated in other plant species, such as tomato, under anoxic conditions. An accompanying rise in lactate dehydrogenase activity occurs under these conditions [PMID 9426593]. pyruvate, the final product of glycolysis, is often converted to lactate in the absence of oxygen. The reaction helps the organism alleviate excess of reducing power in the form of NADH. The enzyme catalyzing this reaction, lactate dehydrogenase, is found in most organisms, including both prokaryotes and eukaryotes.

Steps:
1. pyruvate + NADH + H+ <=> (S)-lactate + NAD+ (EC 1.1.1.27; L-LACTATE-DEHYDROGENASE-RXN)
   enzyme: L-lactate dehydrogenase, encoded by MtrunA17_Chr4g0056321, MtrunA17_Chr5g0399111

Genes (2): MtrunA17_Chr4g0056321, MtrunA17_Chr5g0399111
